Organism: Yersinia enterocolitica subsp. palearctica Y11. Proteins placed by automatic annotation (unreviewed entries).

Member: galactokinase (EC 2.7.1.6). Genes: galK (Y11_18331, A0A0H3NMN9)
  alpha-D-galactose + ATP = alpha-D-galactose 1-phosphate + ADP + H(+) [RHEA:13553]
Member: UDP-glucose--hexose-1-phosphate uridylyltransferase (EC 2.7.7.12). Genes: Y11_18321 (A0A0H3NSV7)
  alpha-D-galactose 1-phosphate + UDP-alpha-D-glucose = alpha-D-glucose 1-phosphate + UDP-alpha-D-galactose [RHEA:13989]
Member: UDP-glucose 4-epimerase (EC 5.1.3.2). Genes: Y11_19911 (A0A0H3NM22), Y11_18311 (A0A0H3NMM4)
  UDP-alpha-D-glucose = UDP-alpha-D-galactose [RHEA:22168]

Pathway: galactose metabolism (carbohydrate metabolism) in Yersinia enterocolitica subsp. palearctica Y11.
